L-valine biosynthesis in Pseudomonas endophytica

Class: Amino-acid biosynthesis. Proteins placed by automatic annotation (unreviewed entries).

Sub-pathway: L-valine from pyruvate
Step 1 of 4: acetolactate synthase (EC 2.2.1.6). Genes: AQS70_06085 (A0A0N8VT53), ilvH (AQS70_06090, A0A0Q0SSD4)
  2 pyruvate + H(+) = (2S)-2-acetolactate + CO2 [RHEA:25249]
Step 2 of 4: ketol-acid reductoisomerase (NADP(+)) (EC 1.1.1.86); ketol-acid reductoisomerase [NAD(P)(+)] (EC 1.1.1.383). Genes: ilvC (AQS70_06095, A0A0Q0T545)
  (2R)-2,3-dihydroxy-3-methylbutanoate + NADP(+) = (2S)-2-acetolactate + NADPH + H(+) [RHEA:22068]
  (2R,3R)-2,3-dihydroxy-3-methylpentanoate + NADP(+) = (S)-2-ethyl-2-hydroxy-3-oxobutanoate + NADPH + H(+) [RHEA:13493]
Step 3 of 4: dihydroxy-acid dehydratase (EC 4.2.1.9). Genes: ilvD (AQS70_18925, A0A0Q0T5F5)
  (2R)-2,3-dihydroxy-3-methylbutanoate = 3-methyl-2-oxobutanoate + H2O [RHEA:24809]
  (2R,3R)-2,3-dihydroxy-3-methylpentanoate = (S)-3-methyl-2-oxopentanoate + H2O [RHEA:27694]
Step 4 of 4: branched-chain-amino-acid transaminase (EC 2.6.1.42). Genes: AQS70_19490 (A0A0N8VT55)
  L-leucine + 2-oxoglutarate = 4-methyl-2-oxopentanoate + L-glutamate [RHEA:18321]
  L-isoleucine + 2-oxoglutarate = (S)-3-methyl-2-oxopentanoate + L-glutamate [RHEA:24801]
  L-valine + 2-oxoglutarate = 3-methyl-2-oxobutanoate + L-glutamate [RHEA:24813]
